Glutathione metabolism in Novosphingobium chloroacetimidivorans

Class: Sulfur metabolism. Proteins placed by automatic annotation (unreviewed entries).

Member: gamma-glutamyltransferase (EC 2.3.2.2); glutathione gamma-glutamate hydrolase (EC 3.4.19.13). Genes: HNO88_001334 (A0A7W7NWC3)
  an N-terminal (5-L-glutamyl)-[peptide] + an alpha-amino acid = 5-L-glutamyl amino acid + an N-terminal L-alpha-aminoacyl-[peptide] [RHEA:23904]
  an S-substituted glutathione + H2O = an S-substituted L-cysteinylglycine + L-glutamate [RHEA:59468]
  glutathione + H2O = L-cysteinylglycine + L-glutamate [RHEA:28807]
